A KEGG organism pathway
Organism: Leuconostoc gelidum JB7 (Prokaryotes > Bacteria > Bacilli > Leuconostoc)
Derived from the reference map by orthology, which does not show that the pathway is active here.

Reactions
* Propanoyl phosphate <=> Propanoyl-CoA. Propanoyl-CoA + Orthophosphate <=> Propanoyl phosphate + CoA (R00921, EC 2.3.1.8). Catalysed by phosphate acetyltransferase: C269_06235.
* Enzyme N6-(dihydrolipoyl)lysine => Enzyme N6-(lipoyl)lysine. Enzyme N6-(dihydrolipoyl)lysine + NAD+ <=> Enzyme N6-(lipoyl)lysine + NADH + H+ (R07618, EC 1.8.1.4). Catalysed by dihydrolipoyl dehydrogenase: C269_06880.
* Propanoate <=> Propanoyl phosphate. ATP + Propanoate <=> ADP + Propanoyl phosphate (R01353, EC 2.7.2.1). Catalysed by acetate kinase: C269_05385, C269_07710.
* Acetyl-CoA => Malonyl-CoA. ATP + Acetyl-CoA + HCO3- <=> ADP + Orthophosphate + Malonyl-CoA (R00742, EC 6.4.1.2). Catalysed by acetyl-CoA carboxylase, biotin carboxylase subunit: C269_07460; acetyl-CoA carboxylase carboxyl transferase subunit alpha: C269_07450; acetyl-CoA carboxylase carboxyl transferase subunit beta: C269_07455; acetyl-CoA carboxylase biotin carboxyl carrier protein: C269_07470.
* 2-Hydroxybutanoic acid <=> 2-Oxobutanoate. 2-Hydroxybutanoic acid + NAD+ <=> 2-Oxobutanoate + NADH + H+ (R01000, EC 1.1.1.27). Catalysed by L-lactate dehydrogenase: C269_08675.
* Hydroxyacetone => Propane-1,2-diol. Propane-1,2-diol + NAD+ <=> Hydroxyacetone + NADH + H+ (R10717, EC 1.1.1.6). Catalysed by glycerol dehydrogenase: C269_02270.
* (S)-Lactaldehyde <=> Methylglyoxal. (S)-Lactaldehyde + NAD+ <=> Methylglyoxal + NADH + H+ (R10715, EC 1.1.1.6). Catalysed by glycerol dehydrogenase: C269_02270.

This pathway is Propanoate metabolism - Leuconostoc gelidum JB7.
KEGG pathway lge00640
Class: Metabolism > Carbohydrate metabolism
